Two-component system - Streptomyces coelicolor
KEGG pathway sco02020
Organism: Streptomyces coelicolor (Prokaryotes > Bacteria > Actinomycetota > Streptomyces)
The steps and any description are KEGG's general ones. This genome's genes are matched to them by orthology.
Class: Environmental Information Processing > Signal transduction

## Interactions and regulation (reference wiring, genes placed by orthology)
- Key: -> activation, -| inhibition, => induced expression, =| repressed expression, --- binding, -+- dissociation, ..> indirect effect, -/- lost interaction, ... state change.
- Orthophosphate is linked to SCD8A.02 (relation type not given)
- SCD8A.02 -> SCD8A.03 (phosphorylation)
- SCD8A.03 => SCF43A.18; SCC42.09/SCD84.09c/SC1A2.25c; SCD8A.02
- Potassium cation -> SC2E9.12
- SC2E9.12 -> SC2E9.13 (phosphorylation)
- SC2E9.13 => SCH35.06; SCH35.07; SCH35.08
- SCC30.15/SCD25.09c/SC9E12.16 -> SCC30.16/SCD25.08c/SC9E12.17 (phosphorylation)
- SCD84.22c/SC3A4.02 -> SCD84.23c/SC3A4.01 (phosphorylation)
- SCD84.23c/SC3A4.01 => SCBAC25E3.14/SCD84.24c/SCO5149 [pepD]
- CO is linked to SCJ12.15c/SCD78.15 (relation type not given)
- SCJ12.15c/SCD78.15 -> SCJ12.16c/SCGD3.19 (phosphorylation)
- Nitric oxide is linked to SCJ12.15c/SCD78.15 (relation type not given)
- SCE33.14c group (SCE33.14c, afsQ2, SC2H12.30, SC8G12.10) -> SCE33.15c (phosphorylation)
- SCE33.15c => StH24.01c
- glnD -> SC7A1.28
- SCH66.10c -> SCH66.11c (phosphorylation)
- SCH66.11c => SC66T3.06; SC66T3.05; SC1A8A.16c/SCC53.19/SC66T3.07; SCC75A.01c/SC66T3.03/SC1H10.06c; SC66T3.04

## Genes
- SCF43A.18 (SCO0828): putative alkaline phosphatase [K01077, K01113; EC 3.1.3.1, 3.1.3.1]
- SCBAC36F5.01 (SCO1290): putative secreted alkaline phosphatase [K01113; EC 3.1.3.1]
- SC4G6.37 (SCO2068): putative secreted alkaline phosphatase [K01113; EC 3.1.3.1]
- SCC75A.32c (SCO2286): putative alkaline phosphatase [K01113; EC 3.1.3.1]
- SCD8A.02 (SCO4229): putative sensor kinase [K07768; EC 2.7.13.3]
- SCD8A.03 (SCO4230): putative response regulator [K07776]
- SCC42.09 (SCO2428): putative phosphate binding protein (putative secreted protein) [K02040]
- SCD84.09c (SCO4142): phosphate-binding protein precursor [K02040]
- SC1A2.25c (SCO6816): putative ABC transporter binding lipoprotein. [K02040]
- whiG (SCO5621): RNA polymerase sigma factor WhiG [K02405]
- SC2E9.12 (SCO5871): putative turgor pressure sensor [K07646; EC 2.7.13.3]
- SC2E9.13 (SCO5872): putative turgor pressure regulator [K07667]
- SCH35.06 (SCO3718): putative cation transport system component [K01546]
- SCH35.07 (SCO3717): putative cation transport system component [K01547; EC 7.2.2.6]
- SCH35.08 (SCO3716): putative cation transport system component [K01548]
- 2SCG38.33 (SCO1140): putative integral membrane protein [K07793]
- 2SCG38.32 (SCO1139): putative integral membrane protein [K07794]
- 2SCG38.31 (SCO1138): putative secreted protein [K07795]
- SCC22.12 (SCO1930): putative integral membrane transport protein [K02259; EC 1.17.99.9]
- SCD84.22c (SCO4155): putative two-component system sensor [K07653; EC 2.7.13.3]
- SC3A4.02 (SCO7076): putative two-component histidine kinase [K07653; EC 2.7.13.3]
- SCD84.23c (SCO4156): putative two-component systen response regulator [K07669]
- SC3A4.01 (SCO7075): two component response regulator protein [K07669]
- SCBAC25E3.14 (SCO3977): putative protease (putative secreted protein) [K08372; EC 3.4.21.-]
- SCD84.24c (SCO4157): putative protease [K08372; EC 3.4.21.-]
- SCO5149: putative protease [K08372; EC 3.4.21.-]
- SCE33.14c (SCO3012): putative two-component system histidine kinase [K07654; EC 2.7.13.3]
- afsQ2 (SCO4906): sensor kinase protein [K07654; EC 2.7.13.3]
- SC2H12.30 (SCO7231): putative two-component system sensor kinase. [K07654; EC 2.7.13.3]
- SC8G12.10 (SCO7534): two component system histidine kinase. [K07654; EC 2.7.13.3]
- SCE33.15c (SCO3013): putative two-component system response regulator [K07670]
- StH24.01c (SCO3879): chromosomal replication initiator protein [K02313]
- SCH66.10c (SCO3589): putative two component sensor kinase [K18351; EC 2.7.13.3]
- SCH66.11c (SCO3590): putative two-component system response regulator [K18352]
- SC66T3.06 (SCO3595): putative D-alanine:D-lactate ligase [K15739; EC 6.1.2.1]
- SC66T3.05 (SCO3594): putative D-lactate dehydrogenase [K18347; EC 1.1.1.-]
- SC1A8A.16c (SCO1396): putative D-alanyl-D-alanine dipeptidase (putative secreted protein) [K08641; EC 3.4.13.22]
- SCC53.19 (SCO2328): putative dipeptidase [K08641; EC 3.4.13.22]
- SC66T3.07 (SCO3596): putative D-alanine:D-alanine dipeptidase [K08641; EC 3.4.13.22]
- SC66T3.04 (SCO3593): conserved hypothetical protein [K18354]
- SCC75A.01c (SCO2255): putative membrane protein [K18353]
- SC66T3.03 (SCO3592): putative membrane protein [K18353]
- SC1H10.06c (SCO7017): putative membrane protein [K18353]
- SCF1.11 (SCO0269): hypothetical protein [K20483; EC 3.13.2.4]
- SC1G8.02c (SCO6930): conserved hypothetical protein SC1G8.02c [K20483; EC 3.13.2.4]
- SCF1.12 (SCO0270): conserved hypothetical protein [K20484; EC 3.13.2.4]
- SC1G8.01c (SCO6929): hypothetical protein [K20484; EC 3.13.2.4]
- SC4G6.02 (SCO2033): putative citrate lyase beta chain [K01644; EC 4.1.3.34]
- SC9C7.07c (SCO6471): putative citratelyase [K01644; EC 4.1.3.34]
- SCP1.302: putative lysase [K01644; EC 4.1.3.34]
- SCP1.52c: putative lysase [K01644; EC 4.1.3.34]
- SCE59.10c (SCO2951): putative malate oxidoreductase [K00027; EC 1.1.1.38]
- 2SC7G11.23 (SCO5261): putative malate oxidoreductase [K00027; EC 1.1.1.38]
- SCF62.08 (SCO0382): UDP-glucose/GDP-mannose family dehydrogenase (putative secreted protein) [K00066; EC 1.1.1.132]
- narG2 (SCO0216): nitrate reductase alpha chain NarG2 [K00370; EC 1.7.5.1, 1.7.99.-]
- narG3 (SCO4947): nitrate reductase alpha chain NarG3 [K00370; EC 1.7.5.1, 1.7.99.-]
- narG (SCO6535): putative nitrate reductase alpha chain NarG [K00370; EC 1.7.5.1, 1.7.99.-]
- narH2 (SCO0217): nitrate reductase beta chain NarH2 [K00371; EC 1.7.5.1, 1.7.99.-]
- narH3 (SCO4948): nitrate reductase beta chain NarH3 [K00371; EC 1.7.5.1, 1.7.99.-]
- narH (SCO6534): putative nitrate reductase beta chain NarH [K00371; EC 1.7.5.1, 1.7.99.-]
- narI2 (SCO0219): putative nitrate reductase delta chain NarI2 [K00374; EC 1.7.5.1, 1.7.99.-]
- narI3 (SCO4950): nitrate reductase gamma chain NarI3 [K00374; EC 1.7.5.1, 1.7.99.-]
- narI (SCO6532): putative nitrate reductase gamma chain NarI [K00374; EC 1.7.5.1, 1.7.99.-]
- narJ2 (SCO0218): putative nitrate reductase delta chain NarJ2 [K00373]
- narJ3 (SCO4949): nitrate reductase delta chain NarJ3 [K00373]
- narJ (SCO6533): putative nitrate reductase delta chain NarJ [K00373]
- SC4H2.05 (SCO5784): putative two-component sensor [K07675; EC 2.7.13.3]
- SC1A9.27c (SCO6163): putative sensor kinase [K07675; EC 2.7.13.3]
- SC1A6.13c (SCO6424): putative two-component system sensor protein [K07675; EC 2.7.13.3]
- SCC30.15 (SCO2307): putative two-component sensor kinase [K07778; EC 2.7.13.3]
- SCD25.09c (SCO4073): putative sensor kinase [K07778; EC 2.7.13.3]
- SC9E12.16 (SCO5131): putative two-component system sensor kinase [K07778; EC 2.7.13.3]
- SCC30.16 (SCO2308): putative two-component system response regulator [K07693]
- SCD25.08c (SCO4072): luxR family two component system response regulator [K07693]
- SC9E12.17 (SCO5132): putative two-component system response regulator [K07693]
- SCJ12.15c (SCO0203): putative two-component sensor [K07682; EC 2.7.13.3]
- SCD78.15 (SCO3948): putative two component sensor [K07682; EC 2.7.13.3]
- SCJ12.16c (SCO0204): putative luxR family two-component response regulator [K07695]
- SCGD3.19 (SCO3818): putative two-component system response transcriptional regulator [K07695]
- SCD35.36 (SCO4529): putative integral membrane protein [K02651]
- SCK15.14 (SCO5012): putative integral membrane protein [K02651]
- SCK15.07 (SCO5005): hypothetical proten SCK15.07 [K02279]
- SCK15.08 (SCO5006): putative septum site-determining protein [K02282]
- SCH5.19c (SCO3556): putative secretory protein [K02283; EC 7.4.2.8]
- SCD35.33 (SCO4526): putative protein kinase [K02283; EC 7.4.2.8]
- SCK15.11 (SCO5009): putative secretory protein [K02283; EC 7.4.2.8]
- SCP1.169: putative ATP/GTP-binding protein [K02283; EC 7.4.2.8]
- SCH5.18c (SCO3555): putative integral membrane protein [K12510]
- SCD35.34 (SCO4527): putative integral membrane protein [K12510]
- SCK15.12 (SCO5010): putative integral membrane protein [K12510]
- SCP1.170: putative integral membrane protein [K12510]
- SCH5.17c (SCO3554): putative integral membrane protein [K12511]
- SCD35.35 (SCO4528): putative integral membrane protein [K12511]
- SCK15.13 (SCO5011): putative integral membrane protein [K12511]
- SCP1.171: putative integral membrane protein [K12511]
- glnD (SCO5585): putative protein pII uridylyltransferase [K00990; EC 2.7.7.59]
- SC7A1.28 (SCO5584): nitrogen regulatory protein P-II [K04751]
- SCI35.35c (SCO1613): putative glutamine synthetase [K01915; EC 6.3.1.2]
- SC3H12.06 (SCO2198): glutamine synthetase I [K01915; EC 6.3.1.2]
- SC10B7.05 (SCO2210): glutamine synthetase [K01915; EC 6.3.1.2]
- SC1G2.03 (SCO2241): probable glutamine synthetase (EC 6.3.1.2) [K01915; EC 6.3.1.2]
- SC6F7.15c (SCO6962): putative glutamine synthetase. [K01915; EC 6.3.1.2]
- SCE25.20 (SCO3079): putative thiolase [K00626; EC 2.3.1.9]
- SCD35.09 (SCO4502): putative ketoacyl CoA thiolase [K00626; EC 2.3.1.9]
- SC8F4.03 (SCO5399): probable acetoacetyl-coA thiolase [K00626; EC 2.3.1.9]
- SC5F2A.14 (SCO6731): putative thiolase [K00626; EC 2.3.1.9]
- SC6A5.37 (SCO6788): probable acetyl coA acetyltransferase (thiolase) [K00626; EC 2.3.1.9]
- SC6A11.12 (SCO5436): putative sodium:dicarboxylate symporter [K11103]
- SCH17.05 (SCO3571): putative transcriptional regulator [K10914]
- SC4G1.15 (SCO7049): putative glutaminase [K01425; EC 3.5.1.2]
- SCD78.12 (SCO3945): putative cytochrome oxidase subunit I [K00425; EC 7.1.1.7]
- SCD78.13 (SCO3946): putative cytochrome oxidase subunit II [K00426; EC 7.1.1.7]
- SCQ11.04c (SCO3921): low molecular weight protein-tyrosine-phosphatase [K25307; EC 3.1.3.48]
- 2SC6G5.07 (SCO5363): hypothetical protein 2SC6G5.07 [K25307; EC 3.1.3.48]
- SCI39.26c (SCO1879): putative secreted pectinesterase [K01051; EC 3.1.1.11]
- SCF81.24c (SCO0765): secreted endoglucanase [K01179; EC 3.2.1.4]
- SCL6.08c (SCO1451): putative endoglucanase precursor [K01179; EC 3.2.1.4]
- SCE20.12c (SCO2838): putative secreted endoglucanase. [K01179; EC 3.2.1.4]
- SC5F1.37 (SCO7583): putative secreted hydrolase [K01179; EC 3.2.1.4]
- SC10F4.10c (SCO7637): secreted endoglucanase [K01179; EC 3.2.1.4]
- SC5C7.33 (SCO6548): putative secreted cellulase [K19668; EC 3.2.1.91]

## Modules complete in this genome
- Vancomycin resistance, D-Ala-D-Lac type (M00651)
